AGORA2 Anaerostipes hadrus ERR1022423: Beta-alanine metabolism
Organism: Anaerostipes hadrus ERR1022423
4 reactions and 2 genes.

1. Aminobutyraldehyde Dehydrogenase, EC 1.2.1.-, 1.2.1.19, 1.2.1.3
   4-Aminobutanal + Water + Nicotinamide adenine dinucleotide → 4-Aminobutanoate + 2 proton + Nicotinamide adenine dinucleotide - reduced  (cytosol)
   Genes: ERR1022423.contigs.RAST.CDS.2221

2. 4-Aminobutyraldehyde:nad[c]+ oxidoreductase, EC 1.2.1.3
   4-Aminobutanal + Water + Nicotinamide adenine dinucleotide phosphate ⇌ 4-Aminobutanoate + 2 proton + Nicotinamide adenine dinucleotide phosphate - reduced  (cytosol)
   Genes: ERR1022423.contigs.RAST.CDS.2221

3. Aspartate 1-Decarboxylase, EC 4.1.1.11, 4.1.1.15
   L-aspartate + proton → beta-alanine + Carbon dioxide  (cytosol)
   Genes: ERR1022423.contigs.RAST.CDS.1173

4. Beta-Aminopropion Aldehyde:NAD+ Oxidoreductase
   beta-Aminopropion aldehyde + Water + Nicotinamide adenine dinucleotide → beta-alanine + 2 proton + Nicotinamide adenine dinucleotide - reduced  (cytosol)
   Genes: ERR1022423.contigs.RAST.CDS.2221